Purine nucleoside salvage in Brevibacillus fortis

Class: Purine metabolism. Proteins placed by automatic annotation (unreviewed entries).

Member: purine-nucleoside phosphorylase (EC 2.4.2.1). Genes: C7R93_04125 (A0A2P7VKV8)
  a purine 2'-deoxy-D-ribonucleoside + phosphate = a purine nucleobase + 2-deoxy-alpha-D-ribose 1-phosphate [RHEA:36431]
